5-phospho-alpha-D-ribose 1-diphosphate biosynthesis in Fervidicola ferrireducens

Class: Metabolic intermediate biosynthesis. Proteins placed by automatic annotation (unreviewed entries).

Sub-pathway: 5-phospho-alpha-D-ribose 1-diphosphate from D-ribose 5-phosphate (route I)
Step 1 of 1: ribose-phosphate diphosphokinase (EC 2.7.6.1). Genes: prs (AN618_08430, A0A140LBA6)
  D-ribose 5-phosphate + ATP = 5-phospho-alpha-D-ribose 1-diphosphate + AMP + H(+) [RHEA:15609]

Not placed at a step:
Member: phosphopentomutase (EC 5.4.2.7). Genes: deoB (AN618_10870, A0A140LAG0)
  2-deoxy-alpha-D-ribose 1-phosphate = 2-deoxy-D-ribose 5-phosphate [RHEA:27658]
  alpha-D-ribose 1-phosphate = D-ribose 5-phosphate [RHEA:18793]
